Pyrimidine synthesis in Escherichia coli 536A
Subsystem of AGORA2 Escherichia coli 536A, a genome-scale metabolic model of Escherichia coli 536A, version 2.01. It holds 23 reactions and 17 genes.

1. Carbamoyl-Phosphate Synthase (Glutamine-Hydrolysing), EC 6.3.5.5
   2 ATP + L-glutamine + Water + Bicarbonate -> 2 ADP + Carbamoyl phosphate + L-glutamate + 2 proton + hydrogenphosphate  (cytosol)
   Genes: 562.374.2863_1.peg or 562.374.2864_4.peg

2. aspartate carbamoyltransferase, EC 2.1.3.2
   L-aspartate + Carbamoyl phosphate -> N-Carbamoyl-L-aspartate + proton + hydrogenphosphate  (cytosol)
   Genes: 562.374.5728_5.peg

3. Dihydroorotase, EC 3.5.2.3
   (S)-dihydroorotate + Water <-> N-Carbamoyl-L-aspartate + proton  (cytosol)
   Genes: 562.374.1646_6.peg

4. CTP Synthase (Glutamine), EC 6.3.4.2
   ATP + L-glutamine + Water + UTP -> ADP + CTP + L-glutamate + 2 proton + hydrogenphosphate  (cytosol)
   Genes: 562.374.3904_19.peg

5. dihydoorotic acid dehydrogenase (quinone8), EC 1.3.5.2
   (S)-dihydroorotate + Ubiquinone-8 -> Orotate + Ubiquinol-8  (cytosol)
   Genes: 562.374.2464_12.peg

6. Orotidine-5-phosphate pyrophosphate phosphoribosyltransferase, EC 2.4.2.10
   Orotate + 5-Phospho-alpha-D-ribose 1-diphosphate -> Orotidine 5-phosphate + Diphosphate  (cytosol)
   Genes: 562.374.1160_13.peg

7. Orotidine-5-Phosphate Decarboxylase, EC 4.1.1.23
   proton + Orotidine 5-phosphate -> Carbon dioxide + UMP  (cytosol)
   Genes: 562.374.6107_14.peg

8. dihydroorotic acid (menaquinone-8), EC 1.3.5.2
   (S)-dihydroorotate + Menaquinone 8 -> Menaquinol 8 + Orotate  (cytosol)
   Genes: 562.374.2464_12.peg

9. Uridine Kinase (ATP:Uridine), EC 2.7.1.213, 2.7.1.48
   ATP + Uridine -> ADP + proton + UMP  (cytosol)
   Genes: Escherichia_coli_536A__.RAST.CDS.1229

10. cytidine kinase (dCTP:Cytidine), EC 2.7.1.48
   Cytidine + dCTP -> CMP + dCDP + proton  (cytosol)
   Genes: Escherichia_coli_536A__.RAST.CDS.1229

11. cytidine kinase (dUTP:Cytidine), EC 2.7.1.48
   Cytidine + dUTP -> CMP + dUDP + proton  (cytosol)
   Genes: Escherichia_coli_536A__.RAST.CDS.1229

12. cytidine kinase (dATP:Cytidine), EC 2.7.1.48
   Cytidine + dATP -> CMP + dADP + proton  (cytosol)
   Genes: Escherichia_coli_536A__.RAST.CDS.1229

13. cytidine kinase (dGTP:Cytidine), EC 2.7.1.48
   Cytidine + dGTP -> CMP + dGDP + proton  (cytosol)
   Genes: Escherichia_coli_536A__.RAST.CDS.1229

14. cytidine kinase (dTTP:Cytidine), EC 2.7.1.48
   Cytidine + dTTP -> CMP + dTDP + proton  (cytosol)
   Genes: Escherichia_coli_536A__.RAST.CDS.1229

15. uridine kinase (GTP:Uridine), EC 2.7.1.48
   GTP + Uridine -> GDP + proton + UMP  (cytosol)
   Genes: Escherichia_coli_536A__.RAST.CDS.1229

16. uridine kinase (ITP:Uridine), EC 2.7.1.48
   ITP(3-) + Uridine -> proton + IDP(3-) + UMP  (cytosol)
   Genes: Escherichia_coli_536A__.RAST.CDS.1229

17. uridine kinase (UTP:Uridine), EC 2.7.1.48
   Uridine + UTP -> proton + UDP + UMP  (cytosol)
   Genes: Escherichia_coli_536A__.RAST.CDS.1229

18. uridine kinase (dCTP:Uridine), EC 2.7.1.48
   dCTP + Uridine -> dCDP + proton + UMP  (cytosol)
   Genes: Escherichia_coli_536A__.RAST.CDS.1229

19. uridine kinase (dUTP:Uridine), EC 2.7.1.48
   dUTP + Uridine -> dUDP + proton + UMP  (cytosol)
   Genes: Escherichia_coli_536A__.RAST.CDS.1229

20. uridine kinase (dATP:Uridine), EC 2.7.1.48
   dATP + Uridine -> dADP + proton + UMP  (cytosol)
   Genes: Escherichia_coli_536A__.RAST.CDS.1229

21. uridine kinase (dGTP:Uridine), EC 2.7.1.48
   dGTP + Uridine -> dGDP + proton + UMP  (cytosol)
   Genes: Escherichia_coli_536A__.RAST.CDS.1229

22. uridine kinase (dTTP:Uridine), EC 2.7.1.48
   dTTP + Uridine -> dTDP + proton + UMP  (cytosol)
   Genes: Escherichia_coli_536A__.RAST.CDS.1229

23. yUMP synthetase, EC 4.2.1.70
   alpha-D-Ribose 5-phosphate + uracil <-> Water + Pseudouridine 5-phosphate  (cytosol)
   Genes: (Escherichia_coli_536A__.RAST.CDS.1393 and Escherichia_coli_536A__.RAST.CDS.1065) or (Escherichia_coli_536A__.RAST.CDS.4108 and Escherichia_coli_536A__.RAST.CDS.1202 and Escherichia_coli_536A__.RAST.CDS.4683 and Escherichia_coli_536A__.RAST.CDS.628 and Escherichia_coli_536A__.RAST.CDS.3233 and Escherichia_coli_536A__.RAST.CDS.4999)

Genes: 562.374.5728_5.peg, 562.374.2863_1.peg, 562.374.2864_4.peg, 562.374.3904_19.peg, 562.374.2464_12.peg, 562.374.1646_6.peg, 562.374.6107_14.peg, 562.374.1160_13.peg, Escherichia_coli_536A__.RAST.CDS.1229, Escherichia_coli_536A__.RAST.CDS.1393, Escherichia_coli_536A__.RAST.CDS.1065, Escherichia_coli_536A__.RAST.CDS.4108, Escherichia_coli_536A__.RAST.CDS.1202, Escherichia_coli_536A__.RAST.CDS.4683, Escherichia_coli_536A__.RAST.CDS.628, Escherichia_coli_536A__.RAST.CDS.3233, Escherichia_coli_536A__.RAST.CDS.4999